Fatty acid biosynthesis in Micromonospora siamensis

Class: Lipid metabolism. Proteins placed by automatic annotation (unreviewed entries).

Member: beta-ketoacyl-[acyl-carrier-protein] synthase III (EC 2.3.1.180). Genes: fabH (GA0074704_1267, A0A1C5H8Q3), fabH (GA0074704_2398, A0A1C5HV60), fabH (GA0074704_4792, A0A1C5JQ54)
  malonyl-[ACP] + acetyl-CoA + H(+) = 3-oxobutanoyl-[ACP] + CO2 + CoA [RHEA:12080]
Member: beta-ketoacyl-[acyl-carrier-protein] synthase I (EC 2.3.1.41); beta-ketoacyl-[acyl-carrier-protein] synthase II (EC 2.3.1.179). Genes: GA0074704_4794 (A0A1C5JR11)
  a fatty acyl-[ACP] + malonyl-[ACP] + H(+) = a 3-oxoacyl-[ACP] + holo-[ACP] + CO2 [RHEA:22836]
  (9Z)-hexadecenoyl-[ACP] + malonyl-[ACP] + H(+) = 3-oxo-(11Z)-octadecenoyl-[ACP] + holo-[ACP] + CO2 [RHEA:55040]
Other members. Genes: GA0074704_3885 (A0A1C5IXK1), acpP (GA0074704_4793, A0A1C5JQ61)
